AGORA2 Candidatus Saccharimonas aalborgensis: Arginine and proline metabolism
Organism: Candidatus Saccharimonas aalborgensis
4 reactions and 2 genes.

1. 5-deoxyadenosine nuclosidase (5DOAN)
   5-Deoxyadenosine + H2O -> 5-deoxyribose + Adenine  (cytosol)

2. Arginine deiminase (ARGDA), EC 3.5.3.6
   L-arginine + H2O -> L-citrulline + Ammonium  (cytosol)
   Genes: Candidatus_Saccharimonas_aalborgensis.RAST.CDS.587
   MetaNetX MNXR81722

3. L-Arginine, NADPH:Oxygen Oxidoreductase (Nitric-Oxide-Forming) (r0145)
   L-arginine + 2 NADPH + 2 O2 <-> L-citrulline + 2 H2O + 2 NADP+ + Nitric oxide  (cytosol)
   MetaNetX MNXR7577

4. glutamate 5-kinase (GLU5K), EC 2.7.2.11
   ATP + L-glutamate -> ADP + L-Glutamate 5-phosphate  (cytosol)
   Genes: Candidatus_Saccharimonas_aalborgensis.RAST.CDS.754
   MetaNetX MNXR32778

Genes: Candidatus_Saccharimonas_aalborgensis.RAST.CDS.587, Candidatus_Saccharimonas_aalborgensis.RAST.CDS.754